# Glycosylphosphatidylinositol (GPI)-anchor biosynthesis - Lachancea thermotolerans
KEGG pathway lth00563
Organism: Lachancea thermotolerans (Eukaryotes > Fungi > Ascomycetes > Saccharomycetes)
Derived from the reference map by orthology, which does not show that the pathway is active here.
Class: Metabolism > Glycan biosynthesis and metabolism

Cell surface proteins can be attached to the cell membrane via the glycolipid structure called glycosylphosphatidylinositol (GPI) anchor. Hundreds of GPI-anchored proteins have been identified in many eukaryotes ranging from protozoa and fungi to mammals. All protein-linked GPI anchors share a common core structure, characterized by the substructure Man (a1-4) GlcN (a1-6) myo-inositol-1P-lipid. Biosynthesis of GPI anchors proceeds in three stages: (i) preassembly of a GPI precursor in the ER membrane, (ii) attachment of the GPI to the C-terminus of a newly synthesized protein in the lumen of the ER, and (iii) lipid remodeling and/or carbohydrate side-chain modifications in the ER and the Golgi. Defects of GPI anchor biosynthesis gene result in a genetic disorder, paroxysmal nocturnal hemoglobinuria.

## GPI-anchor biosynthesis, core oligosaccharide (module M00065, partly present)
Step 1: 1-Phosphatidyl-D-myo-inositol => (GlcNAc)1 (Ino-P)1. UDP-N-acetyl-D-glucosamine + 1-Phosphatidyl-D-myo-inositol <=> UDP + G00143 (R05916, EC 2.4.1.198). Catalysed by phosphatidylinositol N-acetylglucosaminyltransferase subunit A: KLTH0D11880g; phosphatidylinositol N-acetylglucosaminyltransferase subunit H: KLTH0G10252g; phosphatidylinositol N-acetylglucosaminyltransferase subunit C: KLTH0E12628g; phosphatidylinositol N-acetylglucosaminyltransferase subunit Q: KLTH0C02068g; phosphatidylinositol N-acetylglucosaminyltransferase subunit P: KLTH0G04268g.
Step 2: (GlcNAc)1 (Ino-P)1 => (GlcN)1 (Ino-P)1. G00143 + H2O <=> G00144 + Acetate (R05917, EC 3.5.1.89). Catalysed by N-acetylglucosaminylphosphatidylinositol deacetylase: KLTH0C03740g.
Step 3: (GlcN)1 (Ino-P)1 => (GlcN)1 (Ino(acyl)-P)1. G00144 + Palmitoyl-CoA <=> G00145 + CoA (R05918, EC 2.3.-.-). Catalysed by glucosaminylphosphatidylinositol acyltransferase: KLTH0D03520g.
Step 4: (GlcN)1 (Ino(acyl)-P)1 => (GlcN)1 (Ino(acyl)-P)1 (Man)1. Dolichyl phosphate D-mannose + G00145 <=> Dolichyl phosphate + G00146 (R05919, EC 2.4.1.-). Catalysed by GPI mannosyltransferase 1 subunit M: KLTH0B01760g; GPI mannosyltransferase 1 subunit X: KLTH0F00726g.
Step 5: (GlcN)1 (Ino(acyl)-P)1 (Man)1 <=> (GlcN)1 (Ino(acyl)-P)1 (Man)2. G00146 + Dolichyl phosphate D-mannose <=> G13128 + Dolichyl phosphate (R12350, EC 2.4.1.-). Catalysed by GPI mannosyltransferase 2: KLTH0G16346g; GPI mannosyltransferase 2 subunit PGA1: KLTH0B06050g.
Step 6: (GlcN)1 (Ino(acyl)-P)1 (Man)2 <=> (GlcN)1 (Ino(acyl)-P)1 (Man)2 (EtN)1 (P)1. G13128 + Phosphatidylethanolamine <=> G00148 + 1,2-Diacyl-sn-glycerol (R12351, EC 2.7.-.-). Catalysed by GPI ethanolamine phosphate transferase 1: KLTH0F04884g.
Step 7: (GlcN)1 (Ino(acyl)-P)1 (Man)2 (EtN)1 (P)1 => (GlcN)1 (Ino(acyl)-P)1 (Man)3 (EtN)1 (P)1. Dolichyl phosphate D-mannose + G00148 <=> Dolichyl phosphate + G00149 (R05922, EC 2.4.1.-). Catalysed by GPI mannosyltransferase 3: KLTH0F09570g.
Step 8: (GlcN)1 (Ino(acyl)-P)1 (Man)3 (EtN)1 (P)1 => (GlcN)1 (Ino(acyl)-P)1 (Man)3 (EtN)2 (P)2. Phosphatidylethanolamine + G00149 <=> 1,2-Diacyl-sn-glycerol + G13044 (R08107, EC 2.7.-.-). Catalysed by GPI ethanolamine phosphate transferase 2/3 subunit F: KLTH0G05962g; GPI ethanolamine phosphate transferase 3 subunit O: KLTH0E06094g.
Step 9: (GlcN)1 (Ino(acyl)-P)1 (Man)3 (EtN)2 (P)2 => (GlcN)1 (Ino(acyl)-P)1 (Man)3 (EtN)3 (P)3. Phosphatidylethanolamine + G13044 <=> 1,2-Diacyl-sn-glycerol + G13152 (R12702, EC 2.7.-.-). Catalysed by GPI ethanolamine phosphate transferase 2/3 subunit F: KLTH0G05962g; ethanolamine phosphate transferase 2 subunit G: KLTH0H10736g.

## GPI-anchor remodeling (module M00983, partly present)
Step 1: C22970 => C22971. C22970 + H2O <=> C22971 + Hexadecanoic acid (R13398, EC 3.-.-.-). Catalysed by GPI inositol-deacylase: KLTH0A03234g.
Step 2: C22971 => C22963. C22971 + H2O <=> C22963 + Ethanolamine phosphate (R13399, EC 3.1.-.-). Catalysed by ethanolamine phosphate phosphodiesterase: KLTH0A03718g, KLTH0F08800g.
Step 3: C22963 => C22964. C22963 + H2O <=> C22964 + Unsaturated fatty acid (R13394, EC 3.1.1.-). Catalysed by post-GPI attachment to proteins factor 3: KLTH0F02134g.
Step 4: C22964 => C22965. Reaction R13396. No gene is listed for this step.

## Further reactions
- (GlcN)1 (Ino-P)1 => 6-(alpha-D-glucosaminyl)-1D-myo-inositol. G00144 + H2O <=> 6-(alpha-D-glucosaminyl)-1D-myo-inositol + Phosphatidate (R06623, EC 3.1.4.50). Catalysed by glycosylphosphatidylinositol phospholipase D: KLTH0F05830g.
- Dolichyl phosphate D-mannose + (GlcN)1 (Ino(acyl)-P)1 (Man)3 (EtN)1 (P)1 => (GlcN)1 (Ino(acyl)-P)1 (Man)4 (EtN)1 (P)1. Dolichyl phosphate D-mannose + G00149 <=> Dolichyl phosphate + G00140 (R07129, EC 2.4.1.-). Catalysed by GPI mannosyltransferase 4: KLTH0G02684g.
- (GlcN)1 (Ino(acyl)-P)1 (Man)4 (EtN)1 (P)1 + Phosphatidylethanolamine => (GlcN)1 (Ino(acyl)-P)1 (Man)4 (EtN)2 (P)2. Phosphatidylethanolamine + G00140 <=> 1,2-Diacyl-sn-glycerol + G00141 (R05923, EC 2.7.-.-). Catalysed by GPI ethanolamine phosphate transferase 2/3 subunit F: KLTH0G05962g; GPI ethanolamine phosphate transferase 3 subunit O: KLTH0E06094g.
- (GlcN)1 (Ino(acyl)-P)1 (Man)4 (EtN)2 (P)2 + Phosphatidylethanolamine => (GlcN)1 (Ino(acyl)-P)1 (Man)4 (EtN)3 (P)3. Phosphatidylethanolamine + G00141 <=> 1,2-Diacyl-sn-glycerol + G00151 (R05924, EC 2.7.-.-). Catalysed by GPI ethanolamine phosphate transferase 2/3 subunit F: KLTH0G05962g; ethanolamine phosphate transferase 2 subunit G: KLTH0H10736g.
- C22972 => Hexadecanoic acid + C22966. C22972 + H2O <=> C22966 + Hexadecanoic acid (R12687, EC 3.-.-.-). Catalysed by GPI inositol-deacylase: KLTH0A03234g.
- C22966 => C22967. C22966 + H2O <=> C22967 + Unsaturated fatty acid (R13395, EC 3.1.1.-). Catalysed by post-GPI attachment to proteins factor 3: KLTH0F02134g.
- Cerotoyl-CoA + C22967 => C22968. C22967 + Cerotoyl-CoA <=> C22968 + CoA (R13397). Catalysed by membrane-bound O-acyltransferase GUP1_2: KLTH0H04730g.

## Other genes on the map
- KLTH0G13706g: GPI-anchor transamidase subunit GAA1 [K05289]
- KLTH0E03674g: GPI-anchor transamidase [K05290]
- KLTH0G04180g: GPI-anchor transamidase GPI17 [K05291]
- KLTH0B08844g: GPI-anchor transamidase subunit GPI16 [K05292]
- KLTH0A00792g: GPI-anchor transamidase subunit GAB1 [K05293]
- KLTH0H13772g: KLTH0H13772p [K27881]
